Phospholipid metabolism in Leptospira fletcheri

Class: Lipid metabolism. Proteins placed by automatic annotation (unreviewed entries).

Member: acyl phosphate:glycerol-3-phosphate acyltransferase (EC 2.3.1.275). Genes: plsY (EHO60_11700, A0A4V3JDI1)
  an acyl phosphate + sn-glycerol 3-phosphate = a 1-acyl-sn-glycero-3-phosphate + phosphate [RHEA:34075]
Member: phosphate acyltransferase (EC 2.3.1.274). Genes: plsX (EHO60_10375, A0A4R9GED6)
  a fatty acyl-[ACP] + phosphate = an acyl phosphate + holo-[ACP] [RHEA:42292]
